Pyrroloquinoline quinone biosynthesis in Actinomadura syzygii

Class: Cofactor biosynthesis. Proteins placed by automatic annotation (unreviewed entries).

Member: pyrroloquinoline-quinone synthase (EC 1.3.3.11). Genes: pqqC (FXF65_05540, A0A5D0UIX0)
  6-(2-amino-2-carboxyethyl)-7,8-dioxo-1,2,3,4,7,8-hexahydroquinoline-2,4-dicarboxylate + 3 O2 = pyrroloquinoline quinone + 2 H2O2 + 2 H2O + H(+) [RHEA:10692]
Member: PqqA peptide cyclase (EC 1.21.98.4). Genes: pqqE (FXF65_05550, A0A5D0UIP1)
  [PQQ precursor protein] + S-adenosyl-L-methionine = E-Y cross-linked-[PQQ precursor protein] + 5'-deoxyadenosine + L-methionine + H(+) [RHEA:56836]
Other members. Genes: pqqB (FXF65_05535, A0A5D0UG46), pqqA (FXF65_05530, A0A5D0UI67), pqqD (FXF65_05545, A0A5D0UIK0)
